Enzyme classification > EC_3 hydrolases > EC_3.1 hydrolase acting on ester bond
Elaeis guineensis, MapMan bin assignment (PLAZA 5.0)

Identifier: 50.3.1
Parent bin: Enzyme classification > EC_3 hydrolases

Genes assigned to this bin (23):
- p5.00_sc00416_p0002
- p5.00_sc00018_p0243
- p5.00_sc00129_p0023
- p5.00_sc00010_p0167
- p5.00_sc00059_p0054
- p5.00_sc00104_p0036
- p5.00_sc00726_p0003
- p5.00_sc00416_p0001
- p5.00_sc00064_p0005
- p5.00_sc00051_p0106
- p5.00_sc00050_p0099
- p5.00_sc00014_p0118
- p5.00_sc00001_p0762
- p5.00_sc00014_p0119
- p5.00_sc00032_p0112
- p5.00_sc00001_p0764
- p5.00_sc00056_p0028
- p5.00_sc00030_p0025
- p5.00_sc00050_p0100
- p5.00_sc00051_p0107
- p5.00_sc00056_p0027
- p5.00_sc00023_p0122
- p5.00_sc00001_p0761
